Pyrimidine salvage in Candidatus Wolfebacteria bacterium GW2011 GWB1 47 1

Genome GCA_001029635.1 (Other_Bacteria); 1 of 11 orthologous groups present.

- NrdA, Ribonucleotide reductase alpha subunit (COG0209; EC 1.17.4.1): UX70_C0001G1035 (AKM78726.1, 873 aa)
  a 2'-deoxyribonucleoside 5'-diphosphate + [thioredoxin]-disulfide + H2O = a ribonucleoside 5'-diphosphate + [thioredoxin]-dithiol
Not found in this genome: Cdd (COG0295), SsnA (COG0402), Upp (COG0035), PyrR (COG2065), Udk (COG0572), DeoA (COG0213), NrdB (COG0208), Tdk (COG1435), Udp (COG2820), URH1 (COG1957)
